MapMan bin: Nutrient uptake > nitrogen assimilation > systemic nitrogen signalling
Species: Brassica napus
Database: MapMan bin assignment (PLAZA 5.0)
Identifier: 25.1.1
Parent bin: Nutrient uptake > nitrogen assimilation
Child terms with annotated genes: Nutrient uptake > nitrogen assimilation > systemic nitrogen signalling > signalling polypeptide (CEP) (38); Nutrient uptake > nitrogen assimilation > systemic nitrogen signalling > CEP-receptor kinase (CEPR) (6); Nutrient uptake > nitrogen assimilation > systemic nitrogen signalling > signalling polypeptide (CEPD) (20)

Nutrient uptake > nitrogen assimilation > systemic nitrogen signalling > signalling polypeptide (CEP) (38):
A02p44350 A02p44360 A02p44390 A03p19580 A04p17870 A04p17880 A04p27020 A05p10110 A07p17070 A07p17080 A07p17090 A07p17100 A08p05610 A08p10480 A09p09750 A09p09760 A09p43630 A09p56910 C01p29650 C02p64740 C02p64760 C02p64770 C02p64780 C03p22840 C04p12490
C04p52770 C04p52790 C04p64430 C07p24930 C07p24940 C07p24950 C07p24960 C08p06200 C08p06210 C08p25660 C08p39870 C09p11510 C09p11520

Nutrient uptake > nitrogen assimilation > systemic nitrogen signalling > CEP-receptor kinase (CEPR) (6):
- A07p30320
- C06p35070
- A07p38300
- A10p08760
- C09p38740
- C06p46360

Nutrient uptake > nitrogen assimilation > systemic nitrogen signalling > signalling polypeptide (CEPD) (20):
A03p17110, A04p00410, A04p23260, A04p35090, A05p00140, A05p14930, A07p26170, A09p54810, A09p66760, A10p05400, C03p20210, C03p31140, C04p00060, C04p19950, C04p30270, C04p72990, C05p04980, C06p28470, C08p37670, C08p50980
